Methylglyoxal degradation in Torulaspora globosa

Class: Secondary metabolite metabolism. Proteins placed by automatic annotation (unreviewed entries).

Sub-pathway: (R)-lactate from methylglyoxal
Step 1 of 2: lactoylglutathione lyase (EC 4.4.1.5). Genes: HG536_0A08760 (A0A7G3ZC23), HG536_0E02790 (A0A7G3ZIN2), HG537_0F00980 (A0A7H9HX21)
  (R)-S-lactoylglutathione = methylglyoxal + glutathione [RHEA:19069]
Step 2 of 2: hydroxyacylglutathione hydrolase (EC 3.1.2.6). Genes: HG536_0H02880 (A0A7G3ZN27), HG537_0G02860 (A0A7H9HZV8)
  an S-(2-hydroxyacyl)glutathione + H2O = a 2-hydroxy carboxylate + glutathione + H(+) [RHEA:21864]
  (R)-S-lactoylglutathione + H2O = (R)-lactate + glutathione + H(+) [RHEA:25245]
